Organism: Utricularia gibba
Source: MapMan bin assignment (PLAZA 5.0)

Group-II intron (12):
unitig_0.g2289, unitig_21.g20398, unitig_27.g25088, unitig_32.g11443, unitig_578.g15878, unitig_62.g23249, unitig_62.g23447, unitig_65.g29877, unitig_748.g7231, unitig_749.g14360, unitig_8.g3342, unitig_8.g4728

Factor (1):
unitig_62.g23164

Factor (1):
unitig_26.g10218

Factor (1):
unitig_52.g17659

MapMan bin: RNA processing > organelle machinery > pre-mRNA splicing > mitochondrial RNA splicing
Identifier: 16.11.4.2
Parent bin: RNA processing > organelle machinery > pre-mRNA splicing
Child terms with annotated genes: RNA processing > organelle machinery > pre-mRNA splicing > mitochondrial RNA splicing > group-II intron splicing (12); RNA processing > organelle machinery > pre-mRNA splicing > mitochondrial RNA splicing > splicing factor (MID1) (1); RNA processing > organelle machinery > pre-mRNA splicing > mitochondrial RNA splicing > splicing factor (SLO3) (1); RNA processing > organelle machinery > pre-mRNA splicing > mitochondrial RNA splicing > splicing factor (CFM9) (1)
